MapMan bin: "misc > oxidases - copper, flavone etc;amino acid metabolism > degradation > glutamate family
Species: Chlamydomonas reinhardtii
Database: MapMan bin assignment (MapMan 3, JGI v5.5)
Parent bin: "misc > oxidases - copper, flavone etc;amino acid metabolism > degradation
Child terms with annotated genes: "misc > oxidases - copper, flavone etc;amino acid metabolism > degradation > glutamate family > proline" (5)

"misc > oxidases - copper, flavone etc;amino acid metabolism > degradation > glutamate family > proline" (5):
- CHLRE_03g160200v5 (uncharacterized protein)
- CHLRE_02g084450v5 (uncharacterized protein)
- CHLRE_03g179500v5 (uncharacterized protein)
- CHLRE_06g282450v5 (uncharacterized protein)
- CHLRE_02g084400v5 (uncharacterized protein)
